Menaquinone biosynthesis in Leptospira hartskeerlii

Class: Quinol/quinone metabolism. Proteins placed by automatic annotation (unreviewed entries).

Sub-pathway: menaquinol from 1,4-dihydroxy-2-naphthoate
Step 2 of 2: demethylmenaquinone methyltransferase (EC 2.1.1.163). Genes: menG (CH357_14665, A0A2M9XAU9)
  a 2-demethylmenaquinol + S-adenosyl-L-methionine = a menaquinol + S-adenosyl-L-homocysteine + H(+) [RHEA:42640]

Not placed at a step:
Member: 5,8-dihydroxy-2-naphthoate synthase (EC 4.1.99.29). Genes: mqnD (CH357_14000, A0A2M9XAI2)
  cyclic dehypoxanthinylfutalosinate = 1,4-dihydroxy-6-naphthoate + dihydroxyacetone [RHEA:33087]
Member: chorismate dehydratase (EC 4.2.1.151). Genes: mqnA (CH357_03785, A0A2M9XG62)
  chorismate = 3-[(1-carboxyvinyl)-oxy]benzoate + H2O [RHEA:40051]
